L-alanine degradation via transaminase pathway in Umbelopsis isabellina

Class: Amino-acid degradation. Proteins placed by automatic annotation (unreviewed entries).

Other members. Genes: INT43_005525 (A0A8H7PLU5), INT43_005670 (A0A8H7PMI9)
